A KEGG organism pathway
Organism: Agromyces marinus (Prokaryotes > Bacteria > Actinomycetota > Agromyces)
Derived from the reference map by orthology, which does not show that the pathway is active here.
Only part of this genome's gene assignments is listed here.

Interactions and regulation (reference wiring, genes placed by orthology):
iscS_1/iscS_2 activates sseA/sseB.
iscS_1/iscS_2 activates moeZ.

Genes:
mnmA (DSM26151_17370): tRNA-specific 2-thiouridylase MnmA [K00566; EC 2.8.1.13]
sseA (DSM26151_16680): Putative thiosulfate sulfurtransferase SseA [K01011; EC 2.8.1.1, 2.8.1.2]
sseB (DSM26151_25820): Putative thiosulfate sulfurtransferase SseB [K01011; EC 2.8.1.1, 2.8.1.2]
moaE2 (DSM26151_26590): Molybdopterin synthase catalytic subunit 2 [K03635; EC 2.8.1.12]
moaC (DSM26151_26600): Cyclic pyranopterin monophosphate synthase [K03637; EC 4.6.1.17]
moaA (DSM26151_26570): GTP 3',8-cyclase [K03639; EC 4.1.99.22]
iscS_1 (DSM26151_17380): IscS-like cysteine desulfurase [K04487; EC 2.8.1.7]
iscS_2 (DSM26151_19980): Cysteine desulfurase IscS [K04487; EC 2.8.1.7]
moeZ (DSM26151_26620): putative adenylyltransferase/sulfurtransferase MoeZ [K21147; EC 2.7.7.80, 2.7.7.-, 2.8.1.11, 2.8.1.-]

The pathway described above: Sulfur relay system - Agromyces marinus
KEGG pathway amau04122
Class: Genetic Information Processing > Folding, sorting and degradation
